A KEGG organism pathway
Organism: Nitrospira defluvii (Prokaryotes > Bacteria > Nitrospirota > Nitrospira)
Derived from the reference map by orthology, which does not show that the pathway is active here.

Reaction sequence 1:
(1) L-Valine <=> 3-Methyl-2-oxobutanoic acid. L-Valine + 2-Oxoglutarate <=> 3-Methyl-2-oxobutanoic acid + L-Glutamate (R01214, EC 2.6.1.42). Catalysed by branched-chain amino acid aminotransferase: ilvE (NIDE1103), NIDE3737.
(2) 3-Methyl-2-oxobutanoic acid => 2-Dehydropantoate. 5,10-Methylenetetrahydrofolate + 3-Methyl-2-oxobutanoic acid + H2O <=> Tetrahydrofolate + 2-Dehydropantoate (R01226, EC 2.1.2.11). Catalysed by 3-methyl-2-oxobutanoate hydroxymethyltransferase: panB (NIDE0812).
(3) 2-Dehydropantoate <=> (R)-Pantoate. (R)-Pantoate + NADP+ <=> 2-Dehydropantoate + NADPH + H+ (R02472, EC 1.1.1.169). Catalysed by 2-dehydropantoate 2-reductase: NIDE1738.
(4) New starting compound: L-Aspartate => beta-Alanine. L-Aspartate <=> beta-Alanine + CO2 (R00489, EC 4.1.1.11). Catalysed by aspartate 1-decarboxylase: panD (NIDE2919).
(5) (R)-Pantoate + beta-Alanine => Pantothenate. ATP + (R)-Pantoate + beta-Alanine <=> AMP + Diphosphate + Pantothenate (R02473, EC 6.3.2.1). Catalysed by pantoate--beta-alanine ligase: panC (NIDE0501).

Reaction sequence 2:
(1) Pantothenate => D-4'-Phosphopantothenate. ATP + Pantothenate <=> ADP + D-4'-Phosphopantothenate (R03018, EC 2.7.1.33). Catalysed by type III pantothenate kinase: coaX (NIDE1730).
(2) D-4'-Phosphopantothenate => (R)-4'-Phosphopantothenoyl-L-cysteine. CTP + D-4'-Phosphopantothenate + L-Cysteine <=> CMP + Diphosphate + (R)-4'-Phosphopantothenoyl-L-cysteine (R04231, EC 6.3.2.5). Catalysed by phosphopantothenoylcysteine decarboxylase / phosphopantothenate---cysteine ligase: coaBC (NIDE2464).
(3) (R)-4'-Phosphopantothenoyl-L-cysteine => Pantetheine 4'-phosphate. (R)-4'-Phosphopantothenoyl-L-cysteine <=> Pantetheine 4'-phosphate + CO2 (R03269, EC 4.1.1.36). Catalysed by phosphopantothenoylcysteine decarboxylase / phosphopantothenate---cysteine ligase: coaBC.
(4) Pantetheine 4'-phosphate <=> Dephospho-CoA. ATP + Pantetheine 4'-phosphate <=> Diphosphate + Dephospho-CoA (R03035, EC 2.7.7.3). Catalysed by pantetheine-phosphate adenylyltransferase: coaD (NIDE2566).
(5) Dephospho-CoA => CoA. ATP + Dephospho-CoA <=> ADP + CoA (R00130, EC 2.7.1.24). Catalysed by dephospho-CoA kinase: coaE (NIDE1128).

Further reactions:
* Pantetheine 4'-phosphate <=> Dephospho-CoA. Dephospho-CoA + H2O <=> Pantetheine 4'-phosphate + AMP (R03036, EC 3.6.1.9). Catalysed by nucleoside triphosphate diphosphatase: mazG (NIDE1220).
* CoA + Apo-[acyl-carrier protein] => Acyl-carrier protein + Adenosine 3',5'-bisphosphate. CoA + Apo-[acyl-carrier protein] <=> Adenosine 3',5'-bisphosphate + Acyl-carrier protein (R01625, EC 2.7.8.-). Catalysed by 4'-phosphopantetheinyl transferase: NIDE1744.
* Pyruvate => (S)-2-Acetolactate. (S)-2-Acetolactate + CO2 <=> 2 Pyruvate (R00226, EC 2.2.1.6). Catalysed by acetolactate synthase I/II/III large subunit: ilvI (NIDE0997), NIDE2332; acetolactate synthase I/III small subunit: ilvH (NIDE0998).
* (S)-2-Acetolactate => (R)-2,3-Dihydroxy-3-methylbutanoate. (R)-2,3-Dihydroxy-3-methylbutanoate + NADP+ <=> (S)-2-Acetolactate + NADPH + H+ (R04439, EC 1.1.1.86). Catalysed by ketol-acid reductoisomerase: ilvC (NIDE0999).
* (R)-2,3-Dihydroxy-3-methylbutanoate => 3-Methyl-2-oxobutanoic acid. (R)-2,3-Dihydroxy-3-methylbutanoate <=> 3-Methyl-2-oxobutanoic acid + H2O (R04441, EC 4.2.1.9). Catalysed by dihydroxy-acid dehydratase: ilvD (NIDE3406).
* Pantetheine => Pantetheine 4'-phosphate. ATP + Pantetheine <=> ADP + Pantetheine 4'-phosphate (R02971, EC 2.7.1.33). Catalysed by type III pantothenate kinase: coaX.
* N-((R)-Pantothenoyl)-L-cysteine => (R)-4'-Phosphopantothenoyl-L-cysteine. ATP + N-((R)-Pantothenoyl)-L-cysteine <=> ADP + (R)-4'-Phosphopantothenoyl-L-cysteine (R04391, EC 2.7.1.33). Catalysed by type III pantothenate kinase: coaX.

Name of this pathway: Pantothenate and CoA biosynthesis - Nitrospira defluvii
KEGG pathway nde00770
Class: Metabolism > Metabolism of cofactors and vitamins

Modules complete in this genome:
* Valine/isoleucine biosynthesis, pyruvate => valine / 2-oxobutanoate => isoleucine (M00019)
* Pantothenate biosynthesis, valine/L-aspartate => pantothenate (M00119)
* Coenzyme A biosynthesis, pantothenate => CoA (M00120)
